Organism: Selaginella moellendorffii
Source: MapMan bin assignment (PLAZA 5.0)

Genes assigned to this bin (1):
- SMO171G0035

MapMan bin: Photosynthesis > photorespiration > phosphoglycolate phosphatase
Identifier: 1.3.1
Parent bin: Photosynthesis > photorespiration
